# External stimuli response > temperature > sensing and signalling > temperature sensor protein (PHY-B)

Organism: Zea mays
Source: MapMan bin assignment (PLAZA 5.0)

Genes assigned to this bin (2):
- LOC100381811 (phytochromeB2)
- LOC100383702 (Phytochrome B)

Identifier: 26.4.1.2
Parent bin: External stimuli response > temperature > sensing and signalling
